Threonine biosynthesis in Capillimicrobium parvum 0166 1

Genome GCF_021172045.1 (Actinomycetota); 3 of 3 orthologous groups present.

- ThrB, Homoserine kinase (COG0083; EC 2.7.1.39): DSM104329_RS21440 (WP_259311893.1, 283 aa)
  L-homoserine + ATP = O-phospho-L-homoserine + ADP + H(+)
- SrkA, Homoserine kinase (COG2334; EC 2.7.1.39): DSM104329_RS19415 (WP_259311502.1, 302 aa)
  L-homoserine + ATP = O-phospho-L-homoserine + ADP + H(+)
- ThrC, Threonine synthase (COG0498; EC 4.2.3.1): DSM104329_RS16155 (WP_259310875.1, 420 aa), DSM104329_RS21445 (WP_259311894.1, 340 aa)
  O-phospho-L-homoserine + H2O = L-threonine + phosphate
